Organism: Bacillus yapensis. Proteins placed by automatic annotation (unreviewed entries).

Sub-pathway: (S)-tetrahydrodipicolinate from L-aspartate
Step 1 of 4: aspartate kinase (EC 2.7.2.4). Genes: EKG37_19465 (A0A3S0KC94), EKG37_19935 (A0A431VV96), dapG (EKG37_03090, A0A431WJX3)
  L-aspartate + ATP = 4-phospho-L-aspartate + ADP [RHEA:23776]
Step 2 of 4: aspartate-semialdehyde dehydrogenase (EC 1.2.1.11). Genes: asd (EKG37_03085, A0A3S0IHM9)
  L-aspartate 4-semialdehyde + phosphate + NADP(+) = 4-phospho-L-aspartate + NADPH + H(+) [RHEA:24284]
Step 3 of 4: 4-hydroxy-tetrahydrodipicolinate synthase (EC 4.3.3.7). Genes: dapA (EKG37_03095, A0A431WKA7)
  L-aspartate 4-semialdehyde + pyruvate = (2S,4S)-4-hydroxy-2,3,4,5-tetrahydrodipicolinate + H2O + H(+) [RHEA:34171]
Step 4 of 4: 4-hydroxy-tetrahydrodipicolinate reductase (EC 1.17.1.8). Genes: dapB (EKG37_13205, A0A3S0ICE7)
  (S)-2,3,4,5-tetrahydrodipicolinate + NADP(+) + H2O = (2S,4S)-4-hydroxy-2,3,4,5-tetrahydrodipicolinate + NADPH + H(+) [RHEA:35331]
  (S)-2,3,4,5-tetrahydrodipicolinate + NAD(+) + H2O = (2S,4S)-4-hydroxy-2,3,4,5-tetrahydrodipicolinate + NADH + H(+) [RHEA:35323]

Sub-pathway: LL-2,6-diaminopimelate from (S)-tetrahydrodipicolinate (acetylase route)
Step 1 of 3: tetrahydrodipicolinate N-acetyltransferase (EC 2.3.1.89). Genes: dapD (EKG37_09435, A0A3S0KQT1)
  (S)-2,3,4,5-tetrahydrodipicolinate + acetyl-CoA + H2O = L-2-acetamido-6-oxoheptanedioate + CoA [RHEA:13085]
Step 3 of 3: N-acetyldiaminopimelate deacetylase (EC 3.5.1.47). Genes: EKG37_09440 (A0A3S0IC94)
  N-acetyl-(2S,6S)-2,6-diaminopimelate + H2O = (2S,6S)-2,6-diaminopimelate + acetate [RHEA:20405]

Sub-pathway: DL-2,6-diaminopimelate from LL-2,6-diaminopimelate
Step 1 of 1: diaminopimelate epimerase (EC 5.1.1.7). Genes: dapF (EKG37_12105, A0A3S0IF14)
  (2S,6S)-2,6-diaminopimelate = meso-2,6-diaminopimelate [RHEA:15393]

Sub-pathway: L-lysine from DL-2,6-diaminopimelate
Step 1 of 1: diaminopimelate decarboxylase (EC 4.1.1.20). Genes: lysA (EKG37_12760, A0A431W4H1)
  meso-2,6-diaminopimelate + H(+) = L-lysine + CO2 [RHEA:15101]

Pathway: L-lysine biosynthesis via DAP pathway (amino-acid biosynthesis) in Bacillus yapensis.
